Malonyl-CoA biosynthesis in Halomonas stenophila

Class: Lipid metabolism. Proteins placed by automatic annotation (unreviewed entries).

Sub-pathway: malonyl-CoA from acetyl-CoA
Step 1 of 1: biotin carboxylase (EC 6.3.4.14). Genes: FHR97_000302 (A0A7W5EQC2)
  N(6)-biotinyl-L-lysyl-[protein] + hydrogencarbonate + ATP = N(6)-carboxybiotinyl-L-lysyl-[protein] + ADP + phosphate + H(+) [RHEA:13501]
Step 1 of 1: acetyl-CoA carboxytransferase (EC 2.1.3.15). Genes: accD (FHR97_000426, A0A7W5EQU0), accA (FHR97_000857, A0A7W5HKH2)
  N(6)-carboxybiotinyl-L-lysyl-[protein] + acetyl-CoA = N(6)-biotinyl-L-lysyl-[protein] + malonyl-CoA [RHEA:54728]
